One subsystem of EMBL GEMs Geodermatophilus nigrescens DSM 45408, a genome-scale metabolic model of Geodermatophilus nigrescens DSM 45408: 51 reactions and 34 genes.
The model file names no subsystems; reactions are grouped by the subsystem or pathway that their identifiers have in BiGG, VMH, KEGG or MetaCyc, so a group may be only a fragment of its pathway.

reaction | equation | compartment | EC | gene rule | PMID
Acyl-CoA dehydrogenase (butanoyl-CoA) | Butanoyl-CoA + FAD <=> Crotonoyl-CoA + FADH2 | cytosol | 1.3.99.3 | WP_073418799.1 or WP_073419040.1 or WP_073420167.1 or WP_073420684.1 or WP_073420914.1 or WP_073420955.1 or WP_073421908.1 or WP_073422246.1 | -
3-hydroxyacyl-CoA dehydratase (3-hydroxybutanoyl-CoA) | (S)-3-Hydroxybutanoyl-CoA <=> Crotonoyl-CoA + H2O | cytosol | 4.2.1.55 | WP_073418985.1 or WP_073419909.1 or WP_073420257.1 or WP_073420345.1 or WP_073420675.1 or WP_073421740.1 | -
Acyl-CoA dehydrogenase (hexanoyl-CoA) | FAD + Hexanoyl-CoA (n-C6:0CoA) <=> FADH2 + Trans-Hex-2-enoyl-CoA | cytosol | 1.3.99.3 | WP_073418799.1 or WP_073419040.1 or WP_073420167.1 or WP_073420684.1 or WP_073420914.1 or WP_073420955.1 or WP_073421908.1 or WP_073422246.1 | -
3-hydroxyacyl-CoA dehydratase (3-hydroxyhexanoyl-CoA) | (S)-3-Hydroxyhexanoyl-CoA <=> H2O + Trans-Hex-2-enoyl-CoA | cytosol | 4.2.1.74 | WP_073418985.1 or WP_073419909.1 or WP_073420257.1 or WP_073420345.1 or WP_073420675.1 or WP_073421740.1 or WP_073421865.1 | -
Acyl-CoA dehydrogenase (octanoyl-CoA) | FAD + Octanoyl-CoA (n-C8:0CoA) <=> FADH2 + Trans-Oct-2-enoyl-CoA | cytosol | 1.3.99.3 | WP_073418799.1 or WP_073419040.1 or WP_073420167.1 or WP_073420914.1 or WP_073420955.1 or WP_073421908.1 or WP_073422246.1 | -
3-hydroxyacyl-CoA dehydratase (3-hydroxyoctanoyl-CoA) | (S)-3-Hydroxyoctanoyl-CoA <=> H2O + Trans-Oct-2-enoyl-CoA | cytosol | 4.2.1.74 | WP_073418985.1 or WP_073419909.1 or WP_073420257.1 or WP_073420345.1 or WP_073420675.1 or WP_073421740.1 or WP_073421865.1 | -
Acyl-CoA dehydrogenase (dodecanoyl-CoA) | Dodecanoyl-CoA (n-C12:0CoA) + FAD => Trans-Dodec-2-enoyl-CoA + FADH2 | cytosol | 1.3.99.3 | WP_073418799.1 or WP_073419040.1 or WP_073420167.1 or WP_073420914.1 or WP_073420955.1 or WP_073421908.1 or WP_073422246.1 | -
3-hydroxyacyl-CoA dehydratase (3-hydroxydodecanoyl-CoA) | (S)-3-Hydroxydodecanoyl-CoA <=> Trans-Dodec-2-enoyl-CoA + H2O | cytosol | 4.2.1.74 | WP_073418985.1 or WP_073419909.1 or WP_073420257.1 or WP_073420345.1 or WP_073420675.1 or WP_073421740.1 | -
Acyl-CoA dehydrogenase (tetradecanoyl-CoA) | FAD + Tetradecanoyl-CoA (n-C14:0CoA) <=> FADH2 + Trans-Tetradec-2-enoyl-CoA | cytosol | 1.3.99.3 | WP_073418799.1 or WP_073419040.1 or WP_073420167.1 or WP_073420914.1 or WP_073420955.1 or WP_073421908.1 or WP_073422246.1 | -
3-cis-2-trans-enoyl-CoA isomerase | Tetradecenoyl-CoA (n-C14:1CoA) <=> Trans-Tetradec-2-enoyl-CoA | cytosol | 5.3.3.8 | WP_073417845.1 or WP_073418985.1 or WP_073419909.1 or WP_073420257.1 or WP_073420675.1 or WP_073421740.1 | -
3-hydroxyacyl-CoA dehydratase (3-hydroxytetradecanoyl-CoA) | (S)-3-Hydroxytetradecanoyl-CoA <=> H2O + Trans-Tetradec-2-enoyl-CoA | cytosol | 4.2.1.74 | WP_073418985.1 or WP_073419909.1 or WP_073420257.1 or WP_073420345.1 or WP_073420675.1 or WP_073421740.1 or WP_073421865.1 | -
Acyl-CoA dehydrogenase (octadecanoyl-CoA) | FAD + Stearoyl-CoA (n-C18:0CoA) <=> FADH2 + Trans-Octadec-2-enoyl-CoA | cytosol | - | WP_073418799.1 or WP_073419040.1 or WP_073420167.1 or WP_073420914.1 or WP_073420955.1 or WP_073421908.1 or WP_073422246.1 | -
3-cis-2-trans-enoyl-CoA isomerase | Octadecenoyl-CoA (n-C18:1CoA) <=> Trans-Octadec-2-enoyl-CoA | cytosol | 5.3.3.8 | WP_073417845.1 or WP_073418985.1 or WP_073419909.1 or WP_073420257.1 or WP_073420675.1 or WP_073421740.1 | -
3-hydroxyacyl-CoA dehydratase (3-hydroxyoctadecanoyl-CoA) | (S)-3-Hydroxyoctadecanoyl-CoA <=> H2O + Trans-Octadec-2-enoyl-CoA | cytosol | 4.2.1.134 | WP_073418985.1 or WP_073419909.1 or WP_073420257.1 or WP_073420345.1 or WP_073420675.1 or WP_073421740.1 | -
3-cis-2-trans-enoyl-CoA isomerase | Hexadecenoyl-CoA (n-C16:1CoA) <=> Trans-Hexadec-2-enoyl-CoA | cytosol | 5.3.3.8 | WP_073417845.1 or WP_073418985.1 or WP_073419909.1 or WP_073420257.1 or WP_073420675.1 or WP_073421740.1 | -
Acyl-CoA dehydrogenase (hexadecanoyl-CoA) | FAD + Palmitoyl-CoA (n-C16:0CoA) <=> FADH2 + Trans-Hexadec-2-enoyl-CoA | cytosol | 1.3.99.3 | WP_073418799.1 or WP_073419040.1 or WP_073420167.1 or WP_073420914.1 or WP_073420955.1 or WP_073421908.1 or WP_073422246.1 | -
3-hydroxyacyl-CoA dehydratase (3-hydroxyhexadecanoyl-CoA) | (S)-3-Hydroxyhexadecanoyl-CoA <=> H2O + Trans-Hexadec-2-enoyl-CoA | cytosol | 4.2.1.74 | WP_073418985.1 or WP_073419909.1 or WP_073420257.1 or WP_073420345.1 or WP_073420675.1 or WP_073421740.1 or WP_073421865.1 | -
Acetyl-CoA C-acetyltransferase | 2 Acetyl-CoA <=> Acetoacetyl-CoA + CoA | cytosol | 2.3.1.9 | WP_073417879.1 or WP_073418613.1 or WP_073420344.1 or WP_073420826.1 or WP_073420907.1 or WP_073421728.1 | -
3-hydroxyacyl-CoA dehydrogenase (acetoacetyl-CoA) | Acetoacetyl-CoA + H+ + NADH <=> (S)-3-Hydroxybutanoyl-CoA + NAD+ | cytosol | 1.1.1.35 | WP_073420345.1 or WP_073421721.1 | -
3-hydroxyacyl-CoA dehydrogenase (acetoacetyl-CoA) | (S)-3-Hydroxybutanoyl-CoA + NAD+ => Acetoacetyl-CoA + H+ + NADH | cytosol | 1.1.1.35 | WP_073417845.1 or WP_073420345.1 or WP_073421549.1 | -
3-ketoacyl-CoA thiolase | Acetoacetyl-CoA + CoA => 2 Acetyl-CoA | cytosol | 2.3.1.9 | WP_073417879.1 or WP_073418613.1 or WP_073420344.1 | -
Acetyl-CoA C-acyltransferase (butanoyl-CoA) (r) | Acetyl-CoA + Butanoyl-CoA <=> 3-Oxohexanoyl-CoA + CoA | cytosol | 2.3.1.9 | WP_073417879.1 or WP_073418613.1 or WP_073420344.1 or WP_073420826.1 or WP_073420907.1 | -
3-hydroxyacyl-CoA dehydrogenase (3-oxohexanoyl-CoA) | 3-Oxohexanoyl-CoA + H+ + NADH <=> (S)-3-Hydroxyhexanoyl-CoA + NAD+ | cytosol | 1.1.1.35 | WP_073420345.1 or WP_073421721.1 | -
3-hydroxyacyl-CoA dehydrogenase (3-oxohexanoyl-CoA) | (S)-3-Hydroxyhexanoyl-CoA + NAD+ => 3-Oxohexanoyl-CoA + H+ + NADH | cytosol | 1.1.1.35 | WP_073417845.1 or WP_073420345.1 or WP_073421549.1 | -
Acetyl-CoA C-acyltransferase (hexanoyl-CoA) (r) | Acetyl-CoA + Hexanoyl-CoA (n-C6:0CoA) <=> 3-Oxooctanoyl-CoA + CoA | cytosol | 2.3.1.9 | WP_073417879.1 or WP_073418613.1 or WP_073420344.1 or WP_073420826.1 or WP_073420907.1 | -
3-hydroxyacyl-CoA dehydrogenase (3-oxooctanoyl-CoA) | 3-Oxooctanoyl-CoA + H+ + NADH <=> (S)-3-Hydroxyoctanoyl-CoA + NAD+ | cytosol | 1.1.1.35 | WP_073420345.1 or WP_073421721.1 | -
3-hydroxyacyl-CoA dehydrogenase (3-oxooctanoyl-CoA) | (S)-3-Hydroxyoctanoyl-CoA + NAD+ => 3-Oxooctanoyl-CoA + H+ + NADH | cytosol | 1.1.1.35 | WP_073417845.1 or WP_073420345.1 or WP_073421549.1 | -
Acetyl-CoA C-acyltransferase (octanoyl-CoA) (r) | Acetyl-CoA + Octanoyl-CoA (n-C8:0CoA) <=> 3-Oxodecanoyl-CoA + CoA | cytosol | 2.3.1.9 | WP_073417879.1 or WP_073418613.1 or WP_073420344.1 or WP_073420826.1 or WP_073420907.1 | -
3-hydroxyacyl-CoA dehydrogenase (3-oxodecanoyl-CoA) | 3-Oxodecanoyl-CoA + H+ + NADH <=> (S)-3-Hydroxydecanoyl-CoA + NAD+ | cytosol | 1.1.1.35 | WP_073420345.1 or WP_073421721.1 | -
3-hydroxyacyl-CoA dehydratase (3-hydroxydecanoyl-CoA) | (S)-3-Hydroxydecanoyl-CoA <=> Trans-Dec-2-enoyl-CoA + H2O | cytosol | 4.2.1.74 | WP_073418985.1 or WP_073419909.1 or WP_073420257.1 or WP_073420345.1 or WP_073420675.1 or WP_073421740.1 or WP_073421865.1 | -
Acyl-CoA dehydrogenase (decanoyl-CoA) | Decanoyl-CoA (n-C10:0CoA) + FAD <=> Trans-Dec-2-enoyl-CoA + FADH2 | cytosol | 1.3.99.3 | WP_073418799.1 or WP_073419040.1 or WP_073420167.1 or WP_073420914.1 or WP_073420955.1 or WP_073421908.1 or WP_073422246.1 | -
3-hydroxyacyl-CoA dehydrogenase (3-oxodecanoyl-CoA) | (S)-3-Hydroxydecanoyl-CoA + NAD+ => 3-Oxodecanoyl-CoA + H+ + NADH | cytosol | 1.1.1.35 | WP_073417845.1 or WP_073420345.1 or WP_073421549.1 | -
Acetyl-CoA C-acyltransferase (dodecanoyl-CoA) (r) | Acetyl-CoA + Dodecanoyl-CoA (n-C12:0CoA) <=> 3-Oxotetradecanoyl-CoA + CoA | cytosol | 2.3.1.9 | WP_073417879.1 or WP_073418613.1 or WP_073420344.1 or WP_073420826.1 or WP_073420907.1 | -
3-hydroxyacyl-CoA dehydrogenase (3-oxotetradecanoyl-CoA) | 3-Oxotetradecanoyl-CoA + H+ + NADH <=> (S)-3-Hydroxytetradecanoyl-CoA + NAD+ | cytosol | 1.1.1.35 | WP_073420345.1 or WP_073421721.1 | -
3-hydroxyacyl-CoA dehydrogenase (3-oxotetradecanoyl-CoA) | (S)-3-Hydroxytetradecanoyl-CoA + NAD+ => 3-Oxotetradecanoyl-CoA + H+ + NADH | cytosol | 1.1.1.35 | WP_073417845.1 or WP_073420345.1 or WP_073421549.1 | -
Acetyl-CoA C-acyltransferase (tetradecanoyl-CoA) (r) | Acetyl-CoA + Tetradecanoyl-CoA (n-C14:0CoA) <=> 3-Oxohexadecanoyl-CoA + CoA | cytosol | 2.3.1.9 | WP_073417879.1 or WP_073418613.1 or WP_073420344.1 or WP_073420826.1 or WP_073420907.1 | -
3-hydroxyacyl-CoA dehydrogenase (3-oxohexadecanoyl-CoA) | 3-Oxohexadecanoyl-CoA + H+ + NADH <=> (S)-3-Hydroxyhexadecanoyl-CoA + NAD+ | cytosol | 1.1.1.35 | WP_073420345.1 or WP_073421721.1 | -
3-hydroxyacyl-CoA dehydrogenase (3-oxohexadecanoyl-CoA) | (S)-3-Hydroxyhexadecanoyl-CoA + NAD+ => 3-Oxohexadecanoyl-CoA + H+ + NADH | cytosol | 1.1.1.35 | WP_073417845.1 or WP_073420345.1 or WP_073421549.1 | -
Acetyl-CoA acyltransferase (hexadecanoyl-CoA), (r) | 3-Oxooctadecanoyl-CoA + CoA <=> Acetyl-CoA + Palmitoyl-CoA (n-C16:0CoA) | cytosol | - | WP_073417879.1 or WP_073418613.1 or WP_073420344.1 or WP_073420826.1 or WP_073420907.1 | -
Acetyl-CoA carboxylase | Acetyl-CoA + ATP + Bicarbonate => ADP + H+ + Malonyl-CoA + Phosphate | cytosol | 6.4.1.2 | (WP_073418555.1 and WP_073421964.1) or (WP_073422206.1 and WP_073422262.1 and WP_083628961.1) | -
Malonyl-CoA-ACP transacylase | Acyl carrier protein + Malonyl-CoA <=> CoA + Malonyl-[acyl-carrier protein] | cytosol | 2.3.1.86 | WP_073419328.1 or WP_083628960.1 | -
Beta-ketoacyl-ACP synthase | Acetyl-ACP + H+ + Malonyl-[acyl-carrier protein] => Acyl carrier protein + Acetoacetyl-ACP + CO2 | cytosol | 2.3.1.86 | WP_073422201.1 | -
Acetyl-CoA ACP transacylase | Acyl carrier protein + Acetyl-CoA <=> Acetyl-ACP + CoA | cytosol | 2.3.1.86 | WP_073419921.1 or WP_073422201.1 | -
Beta-ketoacyl-ACP synthase (2) | Acetyl-CoA + H+ + Malonyl-[acyl-carrier protein] => Acetoacetyl-ACP + CO2 + CoA | cytosol | 2.3.1.180 | WP_073419921.1 or WP_073422201.1 | -
3-hydroxy-myristoyl-ACP synthesis | Dodecanoyl-ACP (n-C12:0ACP) + 2 H+ + Malonyl-[acyl-carrier protein] + NADPH => (R)-3-Hydroxytetradecanoyl-[acyl-carrier protein] + Acyl carrier protein + CO2 + NADP+ | cytosol | - | WP_073420517.1 and WP_073422201.1 | -
Malonyl-ACP decarboxylase | H+ + Malonyl-[acyl-carrier protein] => Acetyl-ACP + CO2 | cytosol | 4.1.1.87 | WP_073422201.1 | -
Acetyl-CoA C-acyltransferase (decanoyl-CoA) (r) | 3-Oxododecanoyl-CoA + CoA => Acetyl-CoA + Decanoyl-CoA (n-C10:0CoA) | cytosol | 2.3.1.9 | WP_073417879.1 or WP_073418613.1 or WP_073420344.1 or WP_073420826.1 or WP_073420907.1 | -
3-hydroxyacyl-CoA dehydrogenase (3-oxododecanoyl-CoA) | 3-Oxododecanoyl-CoA + H+ + NADH <=> (S)-3-Hydroxydodecanoyl-CoA + NAD+ | cytosol | 1.1.1.35 | WP_073420345.1 or WP_073421721.1 | -
3-hydroxyacyl-CoA dehydrogenase (3-oxododecanoyl-CoA) | (S)-3-Hydroxydodecanoyl-CoA + NAD+ => 3-Oxododecanoyl-CoA + H+ + NADH | cytosol | 1.1.1.35 | WP_073417845.1 or WP_073420345.1 or WP_073421549.1 | -
3-hydroxyacyl-CoA dehydrogenase (3-oxooctadecanoyl-CoA), peroxisomal | 3-Oxooctadecanoyl-CoA + H+ + NADH <=> (S)-3-Hydroxyoctadecanoyl-CoA + NAD+ | cytosol | 1.1.1.35 | WP_073420345.1 or WP_073421721.1 | -
3-hydroxyacyl-CoA dehydrogenase (3-oxooctadecanoyl-CoA) | (S)-3-Hydroxyoctadecanoyl-CoA + NAD+ => 3-Oxooctadecanoyl-CoA + H+ + NADH | cytosol | 1.1.1.35 | WP_073417845.1 or WP_073420345.1 | -

Genes: WP_073417879.1, WP_073418613.1, WP_073420344.1, WP_073420826.1, WP_073420907.1, WP_073421728.1, WP_073418555.1, WP_073421964.1, WP_073422206.1, WP_073422262.1, WP_083628961.1, WP_073418799.1, WP_073419040.1, WP_073420167.1, WP_073420684.1, WP_073420914.1, WP_073420955.1, WP_073421908.1, WP_073422246.1, WP_073419921.1, WP_073422201.1, WP_073417845.1, WP_073418985.1, WP_073419909.1, WP_073420257.1, WP_073420675.1, WP_073421740.1, WP_073420345.1, WP_073421865.1, WP_073421721.1, WP_073421549.1, WP_073420517.1, WP_073419328.1, WP_083628960.1

Subsystem: Membrane Lipid Metabolism